Organism: Pieris macdunnoughi. Proteins placed by automatic annotation (unreviewed entries).

Member: alkylglycerone-phosphate synthase (EC 2.5.1.26). Genes: PMACD_LOCUS8645 (A0A821T756)
  a long chain fatty alcohol + a 1-acylglycerone 3-phosphate = a 1-O-alkylglycerone 3-phosphate + a long-chain fatty acid + H(+) [RHEA:36171]

Pathway: ether lipid biosynthesis (glycerolipid metabolism) in Pieris macdunnoughi.
